Fanconi anemia pathway - Takifugu rubripes (torafugu)
KEGG pathway tru03460
Organism: Takifugu rubripes (torafugu) (Eukaryotes > Animals > Fishes > other Teleostei)
Projected from a reference pathway through KEGG orthologs, so not all of it need apply to this organism.
Class: Genetic Information Processing > Replication and repair

The Fanconi anemia pathway is required for the efficient repair of damaged DNA, especially interstrand cross-links (ICLs). DNA ICL is directly recognized by FANCM and associated proteins, that recruit the FA core complex. The FA core complex monoubiquitinates FANCD2 and FANCI. The monoubiquitinated FANCD2/FANCI becomes an active form and interacts with a series of DNA repair proteins and facilitates downstream repair pathways. Fanconi anemia is caused by mutations in one of at least 13 FA genes and is characterized by congenital growth abnormalities, bone marrow failure and cancer predisposition.

[Interactions and regulation (reference wiring, genes placed by orthology)]
* The complex of atrip + atr phosphorylates fancm, fanca, fancg and fanci.
* fancm binds faap24 and cenps/cenpx.
* faap24 binds telo2.
* telo2 activates atr.
* atr phosphorylates brca1.
* The complex of usp1 + wdr48 inhibits fancl.
* The complex of fancm + fancg + fancl + faap100 + fanca + fancb + ube2t + cenps/cenpx + fancc + faap24 + hes1/hes4/101065161 [HES1] + fance + fancf ubiquitinates fanci and fancd2.
* fancd2 activates brca2 and fan1.
* brca2 activates rad51.
* fan1 activates the complex of mlh1 + pms2.
* The complex of blm + rmi1 + rmi2 + top3b/top3a/101078908 [TOP3] binds fancm and rpa1 group (rpa1, rpa2, rpa3, 101072637 [RFA1], 101078394 [RFA2]).
* brip1 binds the complex of palb2 + brca2.
* brip1 activates the complex of mlh1 + pms2.
* The complex of palb2 + brca2 activates rad51c.

[Genes]
* rev3l (101071703): LOW QUALITY PROTEIN: DNA polymerase zeta catalytic subunit [K02350; EC 2.7.7.7]
* top3b (101062659): DNA topoisomerase 3-beta-1 [K03165; EC 5.6.2.1]
* 101078908: DNA topoisomerase 3-alpha [K03165; EC 5.6.2.1]
* top3a (115246427): DNA topoisomerase 3-alpha isoform X1 [K03165; EC 5.6.2.1]
* polh (101069040): DNA polymerase eta isoform X1 [K03509; EC 2.7.7.7]
* poli (101072144): DNA polymerase iota isoform X1 [K03510; EC 2.7.7.7]
* polk (101073091): DNA polymerase kappa [K03511; EC 2.7.7.7]
* rev1 (101076933): DNA repair protein REV1 isoform X1 [K03515; EC 2.7.7.-]
* rad51 (101074754): DNA repair protein RAD51 homolog 1 [K04482]
* hes1 (101065156): transcription factor HES-1 [K06054]
* 101065161: transcription factor HES-1-A-like [K06054]
* hes4 (101070803): transcription factor HES-4 isoform X1 [K06054]
* atr (101071938): serine/threonine-protein kinase ATR [K06640; EC 2.7.11.1]
* 101072637: replication protein A 70 kDa DNA-binding subunit-like [K07466]
* rpa1 (101074412): replication protein A 70 kDa DNA-binding subunit [K07466]
* mlh1 (101074999): DNA mismatch repair protein Mlh1 isoform X1 [K08734]
* brca2 (101079601): breast cancer type 2 susceptibility protein [K08775]
* mus81 (101075453): crossover junction endonuclease MUS81 [K08991; EC 3.1.22.-]
* slx4 (105417647): structure-specific endonuclease subunit SLX4 [K10484]
* brca1 (101064828): breast cancer type 1 susceptibility protein [K10605; EC 2.3.2.27]
* fancl (101067093): E3 ubiquitin-protein ligase FANCL [K10606; EC 2.3.2.27]
* rpa2 (101072512): replication protein A 32 kDa subunit [K10739]
* 101078394: replication protein A 32 kDa subunit-like [K10739]
* rpa3 (101068248): replication protein A 14 kDa subunit [K10740]
* ercc4 (101067597): DNA repair endonuclease XPF [K10848; EC 3.1.-.-]
* ercc1 (101064749): DNA excision repair protein ERCC-1 [K10849]
* pms2 (101061398): mismatch repair endonuclease PMS2 [K10858]
* rad51c (101079872): DNA repair protein RAD51 homolog 3-like [K10870]
* fanca (105416868): Fanconi anemia group A protein [K10888]
* fancb (101072899): Fanconi anemia group B protein [K10889]
* fancc (101065547): Fanconi anemia group C protein isoform X1 [K10890]
* fancd2 (101065770): LOW QUALITY PROTEIN: Fanconi anemia group D2 protein [K10891]
* fance (101069197): Fanconi anemia group E protein [K10892]
* fancf (101076580): Fanconi anemia group F protein [K10893]
* fancg (101076677): Fanconi anemia group G protein isoform X1 [K10894]
* fanci (101072703): Fanconi anemia group I protein isoform X1 [K10895]
* fancm (101070270): Fanconi anemia group M protein isoform X1 [K10896]
* palb2 (105417689): partner and localizer of BRCA2 isoform X1 [K10897]
* faap24 (101074346): Fanconi anemia core complex-associated protein 24 [K10898]
* blm (101078538): Bloom syndrome protein isoform X1 [K10901; EC 5.6.2.4]
* atrip (101069627): ATR-interacting protein [K10905]
* rmi1 (101078268): recQ-mediated genome instability protein 1 [K10990]
* faap100 (105416498): Fanconi anemia core complex-associated protein 100 [K10993]
* telo2 (101068671): telomere length regulation protein TEL2 homolog isoform X2 [K11137]
* cenps (101073540): centromere protein S-like [K11511]
* usp1 (101070932): ubiquitin carboxyl-terminal hydrolase 1 [K11832; EC 3.4.19.12]
* ube2t (101078453): ubiquitin-conjugating enzyme E2 T isoform X2 [K13960; EC 2.3.2.23]
* slx1b (101061948): structure-specific endonuclease subunit slx1-like isoform X2 [K15078; EC 3.6.1.-]
* cenpx (101063420): centromere protein X isoform X2 [K15360]
* wdr48 (101078344): WD repeat-containing protein 48 isoform X1 [K15361]
* brip1 (101076617): Fanconi anemia group J protein isoform X6 [K15362; EC 5.6.2.3]
* fan1 (101073003): fanconi-associated nuclease 1 [K15363; EC 3.1.21.-, 3.1.4.1]
* rmi2 (101064536): recQ-mediated genome instability protein 2 [K15365]
* poln (101078507): DNA polymerase nu [K16618; EC 2.7.7.7]
